AGORA2 Lachnospiraceae nov ERR1022289: Pyrimidine synthesis
Organism: Lachnospiraceae nov ERR1022289
23 reactions and 20 genes.
Reactions are grouped by the subsystem they have in other AGORA2 strains.

1. Carbamoyl-Phosphate Synthase (Glutamine-Hydrolysing), EC 6.3.5.5
   2 ATP + L-glutamine + H2O + Bicarbonate → 2 ADP + Carbamoyl phosphate + L-glutamate + 2 H+ + phosphate  (cytoplasm)
   Genes: ERR1022289.contigs.RAST.CDS.3052 and ERR1022289.contigs.RAST.CDS.3053

2. aspartate carbamoyltransferase, EC 2.1.3.2
   L-aspartate + Carbamoyl phosphate → N-Carbamoyl-L-aspartate + H+ + phosphate  (cytoplasm)
   Genes: ERR1022289.contigs.RAST.CDS.3081 or ERR1022289.contigs.RAST.CDS.3080

3. Dihydroorotase, EC 3.5.2.3
   (S)-dihydroorotate + H2O ⇌ N-Carbamoyl-L-aspartate + H+  (cytoplasm)
   Genes: ERR1022289.contigs.RAST.CDS.1547

4. CTP Synthase (Glutamine), EC 6.3.4.2
   ATP + L-glutamine + H2O + UTP → ADP + CTP + L-glutamate + 2 H+ + phosphate  (cytoplasm)
   Genes: ERR1022289.contigs.RAST.CDS.2015

5. dihydoorotic acid dehydrogenase (quinone8), EC 1.3.5.2
   (S)-dihydroorotate + Ubiquinone-8 → Orotate + Ubiquinol-8  (cytoplasm)
   Genes: ERR1022289.contigs.RAST.CDS.1550 and ERR1022289.contigs.RAST.CDS.1549

6. Orotidine-5-phosphate pyrophosphate phosphoribosyltransferase, EC 2.4.2.10
   Orotate + 5-Phospho-alpha-D-ribose 1-diphosphate → Orotidine 5-phosphate + Diphosphate  (cytoplasm)
   Genes: ERR1022289.contigs.RAST.CDS.1552

7. Orotidine-5-Phosphate Decarboxylase, EC 4.1.1.23
   H+ + Orotidine 5-phosphate → CO2 + UMP  (cytoplasm)
   Genes: ERR1022289.contigs.RAST.CDS.1548

8. dihydroorotic acid (menaquinone-8), EC 1.3.5.2
   (S)-dihydroorotate + Menaquinone 8 → Menaquinol 8 + Orotate  (cytoplasm)
   Genes: ERR1022289.contigs.RAST.CDS.1549 and ERR1022289.contigs.RAST.CDS.1550

9. Uridine Kinase (ATP:Uridine), EC 2.7.1.213, 2.7.1.48
   ATP + Uridine → ADP + H+ + UMP  (cytoplasm)
   Genes: ERR1022289.contigs.RAST.CDS.3704 or ERR1022289.contigs.RAST.CDS.3079

10. cytidine kinase (dCTP:Cytidine), EC 2.7.1.48
   Cytidine + dCTP → CMP + dCDP + H+  (cytoplasm)
   Genes: ERR1022289.contigs.RAST.CDS.3704

11. cytidine kinase (dUTP:Cytidine), EC 2.7.1.48
   Cytidine + dUTP → CMP + dUDP + H+  (cytoplasm)
   Genes: ERR1022289.contigs.RAST.CDS.3704

12. cytidine kinase (dATP:Cytidine), EC 2.7.1.48
   Cytidine + dATP → CMP + dADP + H+  (cytoplasm)
   Genes: ERR1022289.contigs.RAST.CDS.3704

13. cytidine kinase (dGTP:Cytidine), EC 2.7.1.48
   Cytidine + dGTP → CMP + dGDP + H+  (cytoplasm)
   Genes: ERR1022289.contigs.RAST.CDS.3704

14. cytidine kinase (dTTP:Cytidine), EC 2.7.1.48
   Cytidine + dTTP → CMP + dTDP + H+  (cytoplasm)
   Genes: ERR1022289.contigs.RAST.CDS.3704

15. uridine kinase (GTP:Uridine), EC 2.7.1.48
   GTP + Uridine → GDP + H+ + UMP  (cytoplasm)
   Genes: ERR1022289.contigs.RAST.CDS.3704 or ERR1022289.contigs.RAST.CDS.3079

16. uridine kinase (ITP:Uridine), EC 2.7.1.48
   ITP(3-) + Uridine → H+ + IDP(3-) + UMP  (cytoplasm)
   Genes: ERR1022289.contigs.RAST.CDS.3704 or ERR1022289.contigs.RAST.CDS.3079

17. uridine kinase (UTP:Uridine), EC 2.7.1.48
   Uridine + UTP → H+ + UDP + UMP  (cytoplasm)
   Genes: ERR1022289.contigs.RAST.CDS.3704

18. uridine kinase (dCTP:Uridine), EC 2.7.1.48
   dCTP + Uridine → dCDP + H+ + UMP  (cytoplasm)
   Genes: ERR1022289.contigs.RAST.CDS.3704

19. uridine kinase (dUTP:Uridine), EC 2.7.1.48
   dUTP + Uridine → dUDP + H+ + UMP  (cytoplasm)
   Genes: ERR1022289.contigs.RAST.CDS.3704

20. uridine kinase (dATP:Uridine), EC 2.7.1.48
   dATP + Uridine → dADP + H+ + UMP  (cytoplasm)
   Genes: ERR1022289.contigs.RAST.CDS.3704

21. uridine kinase (dGTP:Uridine), EC 2.7.1.48
   dGTP + Uridine → dGDP + H+ + UMP  (cytoplasm)
   Genes: ERR1022289.contigs.RAST.CDS.3704

22. uridine kinase (dTTP:Uridine), EC 2.7.1.48
   dTTP + Uridine → dTDP + H+ + UMP  (cytoplasm)
   Genes: ERR1022289.contigs.RAST.CDS.3704

23. yUMP synthetase, EC 4.2.1.70
   alpha-D-Ribose 5-phosphate + uracil ⇌ H2O + Pseudouridine 5-phosphate  (cytoplasm)
   Genes: (ERR1022289.contigs.RAST.CDS.3115 and (ERR1022289.contigs.RAST.CDS.3324 or ERR1022289.contigs.RAST.CDS.662)) or unknown genes and ERR1022289.contigs.RAST.CDS.2909 and ERR1022289.contigs.RAST.CDS.2912 and (ERR1022289.contigs.RAST.CDS.578 or ERR1022289.contigs.RAST.CDS.3917 or ERR1022289.contigs.RAST.CDS.2608) and unknown gene)